Pathway: Pyruvate metabolism - Oceanobacillus zhaokaii
KEGG pathway ocn00620
Organism: Oceanobacillus zhaokaii (Prokaryotes > Bacteria > Bacilli > Oceanobacillus)
The steps and any description are KEGG's general ones. This genome's genes are matched to them by orthology.
Class: Metabolism > Carbohydrate metabolism

## Pyruvate oxidation, pyruvate => acetyl-CoA (module M00307, complete in this genome)
(1) Pyruvate + Thiamin diphosphate => 2-(alpha-Hydroxyethyl)thiamine diphosphate. Pyruvate + Thiamin diphosphate <=> 2-(alpha-Hydroxyethyl)thiamine diphosphate + CO2 (R00014, EC 1.2.4.1). Catalysed by pyruvate dehydrogenase E1 component subunit alpha: pdhA (CUC15_08480); pyruvate dehydrogenase E1 component subunit beta: CUC15_08485.
(2) 2-(alpha-Hydroxyethyl)thiamine diphosphate + Enzyme N6-(lipoyl)lysine <=> [Dihydrolipoyllysine-residue acetyltransferase] S-acetyldihydrolipoyllysine + Thiamin diphosphate (R03270, EC 1.2.4.1). Catalysed by pyruvate dehydrogenase E1 component subunit alpha: pdhA; pyruvate dehydrogenase E1 component subunit beta: CUC15_08485.
(3) [Dihydrolipoyllysine-residue acetyltransferase] S-acetyldihydrolipoyllysine <=> Acetyl-CoA + Enzyme N6-(dihydrolipoyl)lysine. Acetyl-CoA + Enzyme N6-(dihydrolipoyl)lysine <=> CoA + [Dihydrolipoyllysine-residue acetyltransferase] S-acetyldihydrolipoyllysine (R02569, EC 2.3.1.12). Catalysed by pyruvate dehydrogenase E2 component (dihydrolipoyllysine-residue acetyltransferase): CUC15_08490.
- Alternative to steps 1-3: Pyruvate => Acetyl-CoA. Pyruvate + CoA + NAD+ <=> Acetyl-CoA + CO2 + NADH + H+ (R00209, EC 1.2.1.104). Catalysed by pyruvate dehydrogenase E1 component subunit alpha: pdhA; pyruvate dehydrogenase E1 component subunit beta: CUC15_08485; dihydrolipoyl dehydrogenase: lpdA (CUC15_08495), lpdA (CUC15_10990); pyruvate dehydrogenase E2 component (dihydrolipoyllysine-residue acetyltransferase): CUC15_08490.
(4) Enzyme N6-(dihydrolipoyl)lysine <=> Enzyme N6-(lipoyl)lysine. Enzyme N6-(dihydrolipoyl)lysine + NAD+ <=> Enzyme N6-(lipoyl)lysine + NADH + H+ (R07618, EC 1.8.1.4). Catalysed by dihydrolipoyl dehydrogenase: lpdA.

## Phosphate acetyltransferase-acetate kinase pathway, acetyl-CoA => acetate (module M00579, complete in this genome)
(1) Acetyl-CoA <=> Acetyl phosphate. Acetyl-CoA + Orthophosphate <=> CoA + Acetyl phosphate (R00230, EC 2.3.1.8). Catalysed by phosphate acetyltransferase: pta (CUC15_17730).
(2) Acetyl phosphate <=> Acetate. ATP + Acetate <=> ADP + Acetyl phosphate (R00315, EC 2.7.2.1). Catalysed by acetate kinase: CUC15_12570.

## CAM (Crassulacean acid metabolism), dark (module M00168, complete in this genome)
(1) Phosphoenolpyruvate + CO2 => Oxaloacetate. Orthophosphate + Oxaloacetate <=> H2O + Phosphoenolpyruvate + CO2 (R00345, EC 4.1.1.31). Catalysed by phosphoenolpyruvate carboxylase: CUC15_16185.
(2) Oxaloacetate <=> (S)-Malate. (S)-Malate + NAD+ <=> Oxaloacetate + NADH + H+ (R00342, EC 1.1.1.37). Catalysed by malate dehydrogenase: mdh (CUC15_12355).

## Further reactions
- Phosphoenolpyruvate => Pyruvate. ATP + Pyruvate <=> ADP + Phosphoenolpyruvate (R00200, EC 2.7.1.40). Catalysed by pyruvate kinase: pyk (CUC15_12380).
- Acetate <=> Acetyl adenylate. ATP + Acetate <=> Diphosphate + Acetyl adenylate (R00316, EC 6.2.1.1). Catalysed by acetyl-CoA synthetase: CUC15_00105, CUC15_15015, CUC15_15600.
- Acetyl adenylate <=> Acetyl-CoA. Acetyl adenylate + CoA <=> AMP + Acetyl-CoA (R00236, EC 6.2.1.1). Catalysed by acetyl-CoA synthetase: CUC15_00105, CUC15_15015, CUC15_15600.
- Acetyl-CoA => Acetoacetyl-CoA. 2 Acetyl-CoA <=> CoA + Acetoacetyl-CoA (R00238, EC 2.3.1.9). Catalysed by acetyl-CoA C-acetyltransferase: CUC15_13735, CUC15_15275, CUC15_17685.
- Acetyl-CoA => (S)-Malate. (S)-Malate + CoA <=> Acetyl-CoA + H2O + Glyoxylate (R00472, EC 2.3.3.9). Catalysed by malate synthase: CUC15_06455.
- (S)-Malate <=> Pyruvate. (S)-Malate + NAD+ <=> Pyruvate + CO2 + NADH + H+ (R00214, EC 1.1.1.38). Catalysed by malate dehydrogenase (oxaloacetate-decarboxylating): CUC15_12405.
- Pyruvate => Oxaloacetate. ATP + Pyruvate + HCO3- <=> ADP + Orthophosphate + Oxaloacetate (R00344, EC 6.4.1.1). Catalysed by pyruvate carboxylase: pyc (CUC15_08565).
- Acetyl-CoA => Malonyl-CoA. ATP + Acetyl-CoA + HCO3- <=> ADP + Orthophosphate + Malonyl-CoA (R00742, EC 6.4.1.2). Catalysed by acetyl-CoA carboxylase, biotin carboxylase subunit: accC (CUC15_11065), CUC15_15985; acetyl-CoA carboxylase carboxyl transferase subunit alpha: CUC15_12390; acetyl-CoA carboxylase carboxyl transferase subunit beta: CUC15_12395; acetyl-CoA carboxylase biotin carboxyl carrier protein: CUC15_09840, accB (CUC15_11070), CUC15_15990.
- Acetyl-CoA => alpha-Isopropylmalate. alpha-Isopropylmalate + CoA <=> Acetyl-CoA + 3-Methyl-2-oxobutanoic acid + H2O (R01213, EC 2.3.3.13). Catalysed by 2-isopropylmalate synthase: CUC15_14875.
- Oxaloacetate <=> Phosphoenolpyruvate. ATP + Oxaloacetate <=> ADP + Phosphoenolpyruvate + CO2 (R00341, EC 4.1.1.49). Catalysed by phosphoenolpyruvate carboxykinase (ATP): pckA (CUC15_13200).
- Phosphoenolpyruvate => Pyruvate. Nucleoside triphosphate + Pyruvate <=> NDP + Phosphoenolpyruvate (R02320, EC 2.7.1.40). Catalysed by pyruvate kinase: pyk.
- (S)-Malate <=> Fumarate. (S)-Malate <=> Fumarate + H2O (R01082, EC 4.2.1.2). Catalysed by fumarate hydratase, class II: fumC (CUC15_07080).
- (S)-Malate <=> Oxaloacetate. (S)-Malate + FAD <=> Oxaloacetate + FADH2 (R01257, EC 1.1.5.4). Catalysed by malate dehydrogenase (quinone): CUC15_19150.
- (S)-Lactate => Acetate. (S)-Lactate + Oxygen <=> Acetate + CO2 + H2O (R00319, EC 1.13.12.4). Catalysed by lactate 2-monooxygenase: CUC15_16050.
- (S)-Lactate <=> Pyruvate. (S)-Lactate + NAD+ <=> Pyruvate + NADH + H+ (R00703, EC 1.1.1.27). Catalysed by L-lactate dehydrogenase: CUC15_18450.
- (S)-Lactate <=> (R)-Lactate (R01450, EC 5.1.2.1). Catalysed by lactate racemase: CUC15_15445.
- Acetaldehyde <=> Acetyl-CoA. Acetaldehyde + CoA + NAD+ <=> Acetyl-CoA + NADH + H+ (R00228, EC 1.2.1.10). Catalysed by acetaldehyde/propanal dehydrogenase: CUC15_03675.
- Acetaldehyde <=> Acetate. Acetaldehyde + NAD+ + H2O <=> Acetate + NADH + H+ (R00710, EC 1.2.1.3). Catalysed by aldehyde dehydrogenase (NAD+): CUC15_06180, CUC15_10950.
- Acetaldehyde <=> Acetate. Acetaldehyde + NADP+ + H2O <=> Acetate + NADPH + H+ (R00711, EC 1.2.1.-). Catalysed by aldehyde dehydrogenase: CUC15_01705.
- Ethanol <=> Acetaldehyde. Ethanol + NAD+ <=> Acetaldehyde + NADH + H+ (R00754, EC 1.1.1.1). Catalysed by S-(hydroxymethyl)glutathione dehydrogenase / alcohol dehydrogenase: CUC15_03610, CUC15_07745, CUC15_13285; alcohol dehydrogenase, propanol-preferring: CUC15_05850.
- (R)-S-Lactoylglutathione <=> Methylglyoxal. (R)-S-Lactoylglutathione <=> Glutathione + Methylglyoxal (R02530, EC 4.4.1.5). Catalysed by lactoylglutathione lyase: CUC15_01555.
- Ethanol <=> Acetaldehyde. Ethanol + 2 Ferricytochrome c <=> 2 Ferrocytochrome c + Acetaldehyde + 2 H+ (R05198, EC 1.1.2.8). Catalysed by alcohol dehydrogenase (cytochrome c): CUC15_15215.

## Modules complete in this genome
- Phosphate acetyltransferase-acetate kinase pathway, acetyl-CoA => acetate (M00579)
- CAM (Crassulacean acid metabolism), dark (M00168)
- Pyruvate oxidation, pyruvate => acetyl-CoA (M00307)
